A KEGG organism pathway
Organism: Lentisphaera profundi (Prokaryotes > Bacteria > Lentisphaerota > Lentisphaera)
Derived from the reference map by orthology, which does not show that the pathway is active here.

[Reactions]
- GTP => 2,5-Diamino-6-(5-phospho-D-ribosylamino)pyrimidin-4(3H)-one. GTP + 4 H2O <=> Formate + 2,5-Diamino-6-(5-phospho-D-ribosylamino)pyrimidin-4(3H)-one + 2 Orthophosphate (R00425, EC 3.5.4.25). Catalysed by 3,4-dihydroxy 2-butanone 4-phosphate synthase / GTP cyclohydrolase II: PQO03_03405, PQO03_03410, ribB (PQO03_10620).
- 2,5-Diamino-6-(5-phospho-D-ribosylamino)pyrimidin-4(3H)-one => 5-Amino-6-(5'-phosphoribosylamino)uracil. 2,5-Diamino-6-(5-phospho-D-ribosylamino)pyrimidin-4(3H)-one + H2O <=> 5-Amino-6-(5'-phosphoribosylamino)uracil + Ammonia (R03459, EC 3.5.4.26). Catalysed by diaminohydroxyphosphoribosylaminopyrimidine deaminase / 5-amino-6-(5-phosphoribosylamino)uracil reductase: ribD (PQO03_12570).
- 5-Amino-6-(5'-phosphoribosylamino)uracil => 5-Amino-6-(5'-phospho-D-ribitylamino)uracil. 5-Amino-6-(5'-phospho-D-ribitylamino)uracil + NADP+ <=> 5-Amino-6-(5'-phosphoribosylamino)uracil + NADPH + H+ (R03458, EC 1.1.1.193). Catalysed by diaminohydroxyphosphoribosylaminopyrimidine deaminase / 5-amino-6-(5-phosphoribosylamino)uracil reductase: ribD.
- D-Ribulose 5-phosphate => L-3,4-Dihydroxybutan-2-one 4-phosphate. D-Ribulose 5-phosphate <=> L-3,4-Dihydroxybutan-2-one 4-phosphate + Formate (R07281, EC 4.1.99.12). Catalysed by 3,4-dihydroxy 2-butanone 4-phosphate synthase: ribB; 3,4-dihydroxy 2-butanone 4-phosphate synthase / GTP cyclohydrolase II: PQO03_03405, PQO03_03410, ribB.
- 5-Amino-6-(1-D-ribitylamino)uracil + L-3,4-Dihydroxybutan-2-one 4-phosphate => 6,7-Dimethyl-8-(D-ribityl)lumazine. 5-Amino-6-(1-D-ribitylamino)uracil + L-3,4-Dihydroxybutan-2-one 4-phosphate <=> 6,7-Dimethyl-8-(D-ribityl)lumazine + 2 H2O + Orthophosphate (R04457, EC 2.5.1.78). Catalysed by 6,7-dimethyl-8-ribityllumazine synthase: ribH (PQO03_10615).
- Riboflavin => FMN. ATP + Riboflavin <=> ADP + FMN (R00549, EC 2.7.1.26). Catalysed by riboflavin kinase / FMN adenylyltransferase: ribF (PQO03_01775).
- FMN => FAD. ATP + FMN <=> Diphosphate + FAD (R00161, EC 2.7.7.2). Catalysed by riboflavin kinase / FMN adenylyltransferase: ribF.
- Reduced FMN => Dimethylbenzimidazole. Reduced FMN + Oxygen <=> Dimethylbenzimidazole + D-Erythrose 4-phosphate + H2O (R09083, EC 1.13.11.79). Catalysed by 5,6-dimethylbenzimidazole synthase: bluB (PQO03_18930).
- Dimethylallyl phosphate + Reduced FMN => Prenylated FMNH2. Dimethylallyl phosphate + Reduced FMN <=> Prenylated FMNH2 + Orthophosphate (R11225, EC 2.5.1.129). Catalysed by flavin prenyltransferase: PQO03_13275.
- Dimethylallyl diphosphate => Dimethylallyl phosphate. Dimethylallyl diphosphate + H2O <=> Dimethylallyl phosphate + Orthophosphate (R12896, EC 3.6.1.-). Catalysed by ADP-ribose diphosphatase: PQO03_02425.

[Compounds on the reference map, across all species]
FAD; GTP; FMN; D-Ribulose 5-phosphate; Dimethylallyl diphosphate; Riboflavin; Ribitol; Reduced riboflavin; 5-Amino-6-(5'-phosphoribosylamino)uracil; 2,5-Diamino-6-(5-phospho-D-ribosylamino)pyrimidin-4(3H)-one; FADH2; Prenol; Lumichrome; Reduced FMN; Dimethylbenzimidazole; 6,7-Dimethyl-8-(D-ribityl)lumazine; 5-Amino-6-(5'-phospho-D-ribitylamino)uracil; 5-Amino-6-(1-D-ribitylamino)uracil; 7-Hydroxy-6-methyl-8-ribityllumazine; L-3,4-Dihydroxybutan-2-one 4-phosphate; 2-Amino-5-formylamino-6-(5-phospho-D-ribosylamino)pyrimidin-4(3H)-one; 2,5-Diamino-6-(5-phospho-D-ribitylamino)pyrimidin-4(3H)-one; Dimethylallyl phosphate; Prenylated FMNH2

The pathway described above: Riboflavin metabolism - Lentisphaera profundi
KEGG pathway lpro00740
Class: Metabolism > Metabolism of cofactors and vitamins

[Related pathways]
- Pentose phosphate pathway; Pentose and glucuronate interconversions; Purine metabolism; Porphyrin metabolism; Terpenoid backbone biosynthesis
